Pathway: Antigen processing and presentation - Apodemus sylvaticus (European woodmouse)
KEGG pathway asyl04612
Organism: Apodemus sylvaticus (European woodmouse) (Eukaryotes > Animals > Mammals > Rodents)
The steps and any description are KEGG's general ones. This genome's genes are matched to them by orthology.
Class: Organismal Systems > Immune system

Interactions and regulation (reference wiring, genes placed by orthology):
* Ifng activates Psme1/Psme3.
* Tnf activates Psme1/Psme3.
* Tapbp binds 127669409 [MHC1] group (127669409 [MHC1], 127669410 [MHC1], 127669414 [MHC1], 127669430 [MHC1], 127669431 [MHC1], 127669432 [MHC1], 127669619 [MHC1], 127669623 [MHC1], 127669625 [MHC1], 127669754 [MHC1], 127669755 [MHC1], 127669757 [MHC1], 127669759 [MHC1], 127669762 [MHC1], 127669763 [MHC1], 127669764 [MHC1], 127669766 [MHC1], 127669769 [MHC1], 127669770 [MHC1], 127669782 [MHC1], 127669794 [MHC1], 127670098 [MHC1], 127670100 [MHC1]) and Tap1/Tap2.
* 127669409 [MHC1] group changes state to 127669409 [MHC1] group.
* 127669409 [MHC1] group activates 127690734 [TRAV] and 127679295 [KLRD1].
* Cd8a/Cd8b binds 127669409 [MHC1] group.
* Lgmn activates Cd74.
* Cd74 changes state to Cd74.
* Ctsb/Ctss/127664876 [CTSL] activates Cd74.
* 127669415 [MHC2] group (127669415 [MHC2], 127669417 [MHC2], 127669418 [MHC2], 127669419 [MHC2], 127669420 [MHC2], 127669421 [MHC2]) activates Cd74.
* Cd4 binds 127669415 [MHC2] group.
* 127669415 [MHC2] group activates 127690734 [TRAV].
* Ciita activates Rfx5/Rfxank/Rfxap, Creb1 and Nfya/Nfyb/Nfyc.
* 127669415 [MHC2] group changes state to 127669415 [MHC2] group.

Genes:
* Ctsb (127691424): (RefSeq) cathepsin B isoform X1 [K01363; EC 3.4.22.1]
* 127664876: procathepsin L [K01365; EC 3.4.22.15]
* Ctss (127682985): cathepsin S [K01368; EC 3.4.22.27]
* Lgmn (127687017): legumain [K01369; EC 3.4.22.34]
* Tnf (127669947): tumor necrosis factor superfamily, member 2 [K03156]
* 127669519: heat shock 70 kDa protein 1A [K03283]
* Hspa1a (127669520): (RefSeq) heat shock 70 kDa protein 1A [K03283]
* Hspa1l (127669521): (RefSeq) heat shock 70 kDa protein 1-like [K03283]
* Hspa8 (127689212): (RefSeq) heat shock cognate 71 kDa protein [K03283]
* Hsp90aa1 (127686938): (RefSeq) heat shock protein HSP 90-alpha [K04079]
* Hsp90ab1 (127692136): (RefSeq) heat shock protein HSP 90-beta [K04079]
* Ifng (127670727): interferon gamma [K04687]
* Tap1 (127669404): ATP-binding cassette, subfamily B (MDR/TAP), member 2 [K05653; EC 7.4.2.14]
* Tap2 (127669405): ATP-binding cassette, subfamily B (MDR/TAP), member 3 [K05654; EC 7.4.2.14]
* Creb1 (127693011): cyclic AMP-responsive element-binding protein 1 [K05870]
* Cd4 (127679198): T-cell surface glycoprotein CD4 [K06454]
* Cd8a (127678750): T-cell surface glycoprotein CD8 alpha chain [K06458]
* Cd8b (127678747): T-cell surface glycoprotein CD8 beta chain [K06459]
* Cd74 (127663986): CD74 antigen [K06505]
* 127679295: killer cell lectin-like receptor subfamily D member 1 [K06516]
* Psme1 (127691528): proteasome activator subunit 1 (PA28 alpha) [K06696]
* Psme3 (127693334): (RefSeq) proteasome activator complex subunit 3 [K06698]
* 127669409: H-2 class I histocompatibility antigen, L-D alpha chain-like isoform X1 [K06751]
* 127669410: H-2 class I histocompatibility antigen, Q10 alpha chain-like isoform X1 [K06751]
* 127669414: H-2 class I histocompatibility antigen, L-D alpha chain-like isoform X1 [K06751]
* 127669430: H-2 class I histocompatibility antigen, L-D alpha chain-like [K06751]
* 127669431: H-2 class I histocompatibility antigen, L-D alpha chain-like [K06751]
* 127669432: H-2 class I histocompatibility antigen, D-K alpha chain-like [K06751]
* 127669619: H-2 class I histocompatibility antigen, Q10 alpha chain-like isoform X1 [K06751]
* 127669623: RT1 class I histocompatibility antigen, AA alpha chain-like isoform X1 [K06751]
* 127669625: LOW QUALITY PROTEIN: H-2 class I histocompatibility antigen, Q10 alpha chain-like [K06751]
* 127669754: H-2 class I histocompatibility antigen, Q8 alpha chain-like [K06751]
* 127669755: H-2 class I histocompatibility antigen, Q8 alpha chain-like [K06751]
* 127669757: class I histocompatibility antigen, Non-RT1.A alpha-1 chain-like isoform X1 [K06751]
* 127669759: H-2 class I histocompatibility antigen, D-B alpha chain-like isoform X1 [K06751]
* 127669762: LOW QUALITY PROTEIN: H-2 class I histocompatibility antigen, Q10 alpha chain-like [K06751]
* 127669763: class I histocompatibility antigen, Non-RT1.A alpha-1 chain-like [K06751]
* 127669764: saoe class I histocompatibility antigen, A alpha chain-like [K06751]
* 127669766: class I histocompatibility antigen, Gogo-A*0501 alpha chain-like [K06751]
* 127669769: HLA class I histocompatibility antigen, A alpha chain-like [K06751]
* 127669770: class I histocompatibility antigen, Gogo-A*0101 alpha chain-like [K06751]
* 127669782: class I histocompatibility antigen, Gogo-A*0501 alpha chain-like isoform X1 [K06751]
* 127669794: H-2 class I histocompatibility antigen, D-B alpha chain-like [K06751]
* 127670098: popy Class I histocompatibility antigen, A-1 alpha chain-like [K06751]
* 127670100: LOW QUALITY PROTEIN: H-2 class I histocompatibility antigen, Q10 alpha chain-like [K06751]
* 127669415: HLA class II histocompatibility antigen, DO beta chain isoform X1 [K06752]
* 127669417: H-2 class II histocompatibility antigen, A-D beta chain-like [K06752]
* 127669418: H-2 class II histocompatibility antigen, I-E beta chain [K06752]
* 127669419: H-2 class II histocompatibility antigen, A-K alpha chain [K06752]
* 127669420: H-2 class II histocompatibility antigen, E-U alpha chain [K06752]
* 127669421: H-2 class II histocompatibility antigen, I-E beta chain-like [K06752]
* Canx (127694761): calnexin [K08054]
* B2m (127685821): (RefSeq) beta-2-microglobulin [K08055]
* Pdia3 (127685801): (RefSeq) protein disulfide-isomerase A3 [K08056; EC 5.3.4.1]
* Calr (127672164): calreticulin [K08057]
* 127681078: calreticulin [K08057]
* Tapbp (127669618): TAP binding protein (tapasin) [K08058]
* Ifi30 (127668455): interferon, gamma-inducible protein 30 [K08059]
* Ciita (127695219): MHC class II transactivator [K08060; EC 2.7.11.1]
* Rfx5 (127683014): regulatory factor X 5 [K08061]
* Rfxank (127668678): regulatory factor X-associated ankyrin-containing protein [K08062]
* Rfxap (127683344): regulatory factor X-associated protein [K08063]
* Nfya (127692070): nuclear transcription factor Y, alpha [K08064]
* Nfyb (127670698): nuclear transcription Y subunit beta [K08065]
* Nfyc (127681211): nuclear transcription factor Y, gamma [K08066]
* Hspa4 (127695258): heat shock 70kDa protein 4 [K09489]
* Hspa5 (127685270): (RefSeq) endoplasmic reticulum chaperone BiP [K09490; EC 5.6.1.10]
* 127690734: T cell receptor alpha chain V region [K10784]
* Hspa2 (127687219): (RefSeq) heat shock-related 70 kDa protein 2 [K26598]
* Tapbpl (127679217): tapasin-related protein [K28445]
